23S rRNA modification in Aster yellows witches-broom phytoplasma AYWB

Genome GCF_000012225.1 (Mycoplasmota); 2 of 12 orthologous groups present.

- RluA, 23S rRNA- or tRNA-specific pseudouridine synthase RluA (COG0564; EC 5.4.99.28;EC 5.4.99.29): AYWB_RS02910 (WP_011412869.1, 306 aa)
  uridine(32) in tRNA = pseudouridine(32) in tRNA; uridine(746) in 23S rRNA = pseudouridine(746) in 23S rRNA
- YhaM, 23S rRNA maturation 3'-5' exoribonuclease YhaM (COG3481): AYWB_RS02995 (WP_049749269.1, 321 aa)
Not found in this genome: RlmE (COG0293), RlmF (COG3129), RlmH (COG1576), RlmJ (COG2961), RlmK (COG1092), RlmL (COG0116), RlmM (COG2933), RlmN (COG0820), RlhA (COG0826), MrnC (COG1939)
